Pathway: Pentose phosphate pathway - Paucilactobacillus hokkaidonensis
KEGG pathway lho00030
Organism: Paucilactobacillus hokkaidonensis (Prokaryotes > Bacteria > Bacilli > Paucilactobacillus)
Projected from a reference pathway through KEGG orthologs, so not all of it need apply to this organism.
Class: Metabolism > Carbohydrate metabolism

The pentose phosphate pathway is a process of glucose turnover that produces NADPH as reducing equivalents and pentoses as essential parts of nucleotides. There are two different phases in the pathway. One is irreversible oxidative phase in which glucose-6P is converted to ribulose-5P by oxidative decarboxylation, and NADPH is generated. The other is reversible non-oxidative phase in which phosphorylated sugars are interconverted to generate xylulose-5P, ribulose-5P, and ribose-5P. Phosphoribosyl pyrophosphate (PRPP) formed from ribose-5P is an activated compound used in the biosynthesis of histidine and purine/pyrimidine nucleotides. This pathway map also shows the Entner-Doudoroff pathway where 6-P-gluconate is dehydrated and then cleaved into pyruvate and glyceraldehyde-3P.

Pentose phosphate pathway (Pentose phosphate cycle) (module M00004, complete in this genome):
(1) beta-D-Glucose 6-phosphate => D-Glucono-1,5-lactone 6-phosphate. beta-D-Glucose 6-phosphate + NADP+ <=> D-Glucono-1,5-lactone 6-phosphate + NADPH + H+ (R02736, EC 1.1.1.363, 1.1.1.49). Catalysed by glucose-6-phosphate 1-dehydrogenase: zwf (LOOC260_121010). Alternatively: beta-D-Glucose 6-phosphate + NAD+ <=> D-Glucono-1,5-lactone 6-phosphate + NADH + H+ (R10907, EC 1.1.1.363). Catalysed by glucose-6-phosphate 1-dehydrogenase: zwf.
(2) D-Glucono-1,5-lactone 6-phosphate => 6-Phospho-D-gluconate. D-Glucono-1,5-lactone 6-phosphate + H2O <=> 6-Phospho-D-gluconate (R02035, EC 3.1.1.31). Catalysed by 6-phosphogluconolactonase: LOOC260_120890, LOOC260_113940, LOOC260_102030.
(3) 6-Phospho-D-gluconate => D-Ribulose 5-phosphate. 6-Phospho-D-gluconate + NADP+ <=> D-Ribulose 5-phosphate + CO2 + NADPH + H+ (R01528, EC 1.1.1.44). Catalysed by 6-phosphogluconate dehydrogenase: pgd (LOOC260_121020), pgd (LOOC260_120720). Alternatively: 6-Phospho-D-gluconate + NAD+ <=> D-Ribulose 5-phosphate + CO2 + NADH + H+ (R10221, EC 1.1.1.343). Catalysed by 6-phosphogluconate dehydrogenase: pgd.
(4) D-Ribulose 5-phosphate <=> D-Xylulose 5-phosphate (R01529, EC 5.1.3.1). Catalysed by ribulose-phosphate 3-epimerase: rpe (LOOC260_110360).
(5) From the product of step 3: D-Ribulose 5-phosphate <=> D-Ribose 5-phosphate. D-Ribose 5-phosphate <=> D-Ribulose 5-phosphate (R01056, EC 5.3.1.6). Catalysed by ribose 5-phosphate isomerase A: LOOC260_104480, LOOC260_200770.
(6) D-Ribose 5-phosphate + D-Xylulose 5-phosphate <=> Sedoheptulose 7-phosphate + D-Glyceraldehyde 3-phosphate. Sedoheptulose 7-phosphate + D-Glyceraldehyde 3-phosphate <=> D-Ribose 5-phosphate + D-Xylulose 5-phosphate (R01641, EC 2.2.1.1). Catalysed by transketolase: LOOC260_107660.
(7) Sedoheptulose 7-phosphate + D-Glyceraldehyde 3-phosphate <=> D-Erythrose 4-phosphate + D-Fructose 6-phosphate (R08575, EC 2.2.1.2). Catalysed by transaldolase: talA (LOOC260_111550).
(8) D-Erythrose 4-phosphate + D-Xylulose 5-phosphate <=> D-Fructose 6-phosphate + D-Glyceraldehyde 3-phosphate. D-Fructose 6-phosphate + D-Glyceraldehyde 3-phosphate <=> D-Erythrose 4-phosphate + D-Xylulose 5-phosphate (R01067, EC 2.2.1.1). Catalysed by transketolase: LOOC260_107660.
(9) D-Fructose 6-phosphate <=> alpha-D-Glucose 6-phosphate. alpha-D-Glucose 6-phosphate <=> D-Fructose 6-phosphate (R13199, EC 5.3.1.9). Catalysed by glucose-6-phosphate isomerase: LOOC260_116260.
(10) alpha-D-Glucose 6-phosphate <=> beta-D-Glucose 6-phosphate (R02739, EC 5.3.1.9). Catalysed by glucose-6-phosphate isomerase: LOOC260_116260.

Further reactions:
- 2-Dehydro-3-deoxy-6-phospho-D-gluconate <=> D-Glyceraldehyde 3-phosphate + Pyruvate (R05605, EC 4.1.2.14). Catalysed by 2-dehydro-3-deoxyphosphogluconate aldolase / (4S)-4-hydroxy-2-oxoglutarate aldolase: LOOC260_107760, LOOC260_120750.
- D-Ribose 5-phosphate <=> 5-Phospho-alpha-D-ribose 1-diphosphate. ATP + D-Ribose 5-phosphate <=> AMP + 5-Phospho-alpha-D-ribose 1-diphosphate (R01049, EC 2.7.6.1). Catalysed by ribose-phosphate pyrophosphokinase: LOOC260_103790, LOOC260_113600.
- 2-Dehydro-3-deoxy-D-gluconate => 2-Dehydro-3-deoxy-6-phospho-D-gluconate. ATP + 2-Dehydro-3-deoxy-D-gluconate <=> ADP + 2-Dehydro-3-deoxy-6-phospho-D-gluconate (R01541, EC 2.7.1.45). Catalysed by 2-dehydro-3-deoxygluconokinase: LOOC260_113040, LOOC260_120760.
- D-Xylulose 5-phosphate => D-Glyceraldehyde 3-phosphate. D-Xylulose 5-phosphate + Orthophosphate <=> Acetyl phosphate + D-Glyceraldehyde 3-phosphate + H2O (R01621, EC 4.1.2.9). Catalysed by xylulose-5-phosphate/fructose-6-phosphate phosphoketolase: xpk (LOOC260_110490), xpk (LOOC260_120010).
- alpha-D-Glucose 6-phosphate <=> beta-D-Fructose 6-phosphate (R02740, EC 5.3.1.9). Catalysed by glucose-6-phosphate isomerase: LOOC260_116260.
- D-Gluconic acid => 6-Phospho-D-gluconate. ATP + D-Gluconic acid <=> ADP + 6-Phospho-D-gluconate (R01737, EC 2.7.1.12). Catalysed by gluconokinase: LOOC260_106390, LOOC260_120860.
- D-Ribose <=> D-Ribose 5-phosphate. ATP + D-Ribose <=> ADP + D-Ribose 5-phosphate (R01051, EC 2.7.1.15). Catalysed by ribokinase: rbsK (LOOC260_108750).
- alpha-D-Ribose 1-phosphate <=> D-Ribose 5-phosphate (R01057, EC 5.4.2.2, 5.4.2.7). Catalysed by phosphoglucomutase: pgm (LOOC260_116920); phosphopentomutase: deoB (LOOC260_119010).
- 2-Deoxy-D-ribose 1-phosphate <=> 2-Deoxy-D-ribose 5-phosphate (R02749, EC 5.4.2.7). Catalysed by phosphopentomutase: deoB.
- 2-Deoxy-D-ribose 5-phosphate <=> D-Glyceraldehyde 3-phosphate. 2-Deoxy-D-ribose 5-phosphate <=> D-Glyceraldehyde 3-phosphate + Acetaldehyde (R01066, EC 4.1.2.4). Catalysed by deoxyribose-phosphate aldolase: deoC (LOOC260_119020).
- Deoxyribose <=> 2-Deoxy-D-ribose 5-phosphate. 2-Deoxy-D-ribose 5-phosphate + ADP <=> Deoxyribose + ATP (R02750, EC 2.7.1.15). Catalysed by ribokinase: rbsK.
- 2-Amino-2-deoxy-D-gluconate => D-Glucosaminate-6-phosphate. 2-Amino-2-deoxy-D-gluconate + Protein N(pi)-phospho-L-histidine <=> D-Glucosaminate-6-phosphate + Protein histidine (R10407, EC 2.7.1.203). Catalysed by D-glucosaminate PTS system EIIB component: LOOC260_108700; D-glucosaminate PTS system EIIC component: LOOC260_108670; D-glucosaminate PTS system EIID component: LOOC260_108680.

Compounds on the reference map, across all species:
Pyruvate; D-Glucose; D-Fructose 6-phosphate; D-Ribose 5-phosphate; D-Glyceraldehyde 3-phosphate; 5-Phospho-alpha-D-ribose 1-diphosphate; D-Ribose; 3-Phospho-D-glycerate; D-Glucono-1,5-lactone; D-Ribulose 5-phosphate; 2-Dehydro-3-deoxy-D-gluconate; beta-D-Glucose; D-Xylulose 5-phosphate; D-Gluconic acid; D-Glycerate; D-Erythrose 4-phosphate; 6-Phospho-D-gluconate; D-Fructose 1,6-bisphosphate; D-Glyceraldehyde; alpha-D-Ribose 1-phosphate; 2-Phospho-D-glycerate; alpha-D-Glucose 6-phosphate; 2-Deoxy-D-ribose 1-phosphate; 2-Deoxy-D-ribose 5-phosphate; D-Ribose 1,5-bisphosphate; beta-D-Glucose 6-phosphate; D-Ribulose 1,5-bisphosphate; 6-Phospho-2-dehydro-D-gluconate; D-Glucono-1,5-lactone 6-phosphate; Deoxyribose; Sedoheptulose; 2-Amino-2-deoxy-D-gluconate; 2-Dehydro-3-deoxy-6-phospho-D-gluconate; Sedoheptulose 7-phosphate; D-arabino-Hex-3-ulose 6-phosphate; 2-Keto-D-gluconic acid; D-Glucosaminate-6-phosphate

Modules complete in this genome:
- Glucuronate degradation, glucuronate => pyruvate + glyceraldehyde-3P (M00061)
- Pentose phosphate pathway (Pentose phosphate cycle) (M00004)
- PRPP biosynthesis, ribose-5P => PRPP (M00005)
- Pentose phosphate pathway, oxidative phase, glucose-6P => ribulose-5P (M00006)
- Pentose phosphate pathway, non-oxidative phase, fructose-6P => ribose-5P (M00007)

Related pathways:
- Glycolysis / Gluconeogenesis; Pentose and glucuronate interconversions; Galactose metabolism; Purine metabolism; Pyrimidine metabolism; Histidine metabolism; Glyoxylate and dicarboxylate metabolism; Vitamin B6 metabolism
